Phenylalanine, tyrosine and tryptophan biosynthesis - Oceanimonas pelagia
KEGG pathway ope00400
Organism: Oceanimonas pelagia (Prokaryotes > Bacteria > other Gammaproteobacteria > Oceanimonas)
The steps and any description are KEGG's general ones. This genome's genes are matched to them by orthology.
Class: Metabolism > Amino acid metabolism

## Shikimate pathway, phosphoenolpyruvate + erythrose-4P => chorismate (module M00022, complete in this genome)
1) Phosphoenolpyruvate + D-Erythrose 4-phosphate => 2-Dehydro-3-deoxy-D-arabino-heptonate 7-phosphate. Phosphoenolpyruvate + D-Erythrose 4-phosphate + H2O <=> 2-Dehydro-3-deoxy-D-arabino-heptonate 7-phosphate + Orthophosphate (R01826, EC 2.5.1.54). Catalysed by 3-deoxy-7-phosphoheptulonate synthase: aroG (PU634_11475), PU634_03310, PU634_05340.
2) 2-Dehydro-3-deoxy-D-arabino-heptonate 7-phosphate => 3-Dehydroquinate. 2-Dehydro-3-deoxy-D-arabino-heptonate 7-phosphate <=> 3-Dehydroquinate + Orthophosphate (R03083, EC 4.2.3.4). Catalysed by 3-dehydroquinate synthase: aroB (PU634_02020).
3) 3-Dehydroquinate <=> 3-Dehydroshikimate. 3-Dehydroquinate <=> 3-Dehydroshikimate + H2O (R03084, EC 4.2.1.10). Catalysed by 3-dehydroquinate dehydratase II: aroQ (PU634_11845).
4) 3-Dehydroshikimate <=> Shikimate. Shikimate + NADP+ <=> 3-Dehydroshikimate + NADPH + H+ (R02413, EC 1.1.1.25). Catalysed by shikimate dehydrogenase: aroE (PU634_00795).
5) Shikimate => Shikimate 3-phosphate. ATP + Shikimate <=> ADP + Shikimate 3-phosphate (R02412, EC 2.7.1.71). Catalysed by shikimate kinase: aroK (PU634_02015).
6) Shikimate 3-phosphate <=> 5-O-(1-Carboxyvinyl)-3-phosphoshikimate. Phosphoenolpyruvate + Shikimate 3-phosphate <=> Orthophosphate + 5-O-(1-Carboxyvinyl)-3-phosphoshikimate (R03460, EC 2.5.1.19). Catalysed by 3-phosphoshikimate 1-carboxyvinyltransferase: aroA (PU634_06195).
7) 5-O-(1-Carboxyvinyl)-3-phosphoshikimate => Chorismate. 5-O-(1-Carboxyvinyl)-3-phosphoshikimate <=> Chorismate + Orthophosphate (R01714, EC 4.2.3.5). Catalysed by chorismate synthase: aroC (PU634_06670).

## Tryptophan biosynthesis, chorismate => tryptophan (module M00023, complete in this genome)
1) Chorismate => Anthranilate. Chorismate + Ammonia <=> Anthranilate + Pyruvate + H2O (R00985, EC 4.1.3.27). Catalysed by anthranilate synthase component I: PU634_09735; anthranilate synthase component II: PU634_09740. Alternatively: Chorismate + L-Glutamine <=> Anthranilate + Pyruvate + L-Glutamate (R00986, EC 4.1.3.27). Catalysed by anthranilate synthase component I: PU634_09735; anthranilate synthase component II: PU634_09740.
2) Anthranilate <=> N-(5-Phospho-D-ribosyl)anthranilate. N-(5-Phospho-D-ribosyl)anthranilate + Diphosphate <=> Anthranilate + 5-Phospho-alpha-D-ribose 1-diphosphate (R01073, EC 2.4.2.18). Catalysed by anthranilate phosphoribosyltransferase: trpD (PU634_09745).
3) N-(5-Phospho-D-ribosyl)anthranilate <=> 1-(2-Carboxyphenylamino)-1-deoxy-D-ribulose 5-phosphate (R03509, EC 5.3.1.24). Catalysed by indole-3-glycerol phosphate synthase / phosphoribosylanthranilate isomerase: trpCF (PU634_09750).
4) 1-(2-Carboxyphenylamino)-1-deoxy-D-ribulose 5-phosphate <=> Indoleglycerol phosphate. 1-(2-Carboxyphenylamino)-1-deoxy-D-ribulose 5-phosphate <=> Indoleglycerol phosphate + CO2 + H2O (R03508, EC 4.1.1.48). Catalysed by indole-3-glycerol phosphate synthase / phosphoribosylanthranilate isomerase: trpCF.
5) Indoleglycerol phosphate <=> L-Tryptophan. L-Serine + Indoleglycerol phosphate <=> L-Tryptophan + D-Glyceraldehyde 3-phosphate + H2O (R02722, EC 4.2.1.20). Catalysed by tryptophan synthase alpha chain: trpA (PU634_09760); tryptophan synthase beta chain: trpB (PU634_09755), trpB (PU634_16670).

## Tyrosine biosynthesis, chorismate => HPP => tyrosine (module M00025, complete in this genome)
1) Chorismate <=> Prephenate (R01715, EC 5.4.99.5). Catalysed by chorismate mutase / prephenate dehydrogenase: tyrA (PU634_03315).
2) Prephenate <=> 3-(4-Hydroxyphenyl)pyruvate. Prephenate + NAD+ <=> 3-(4-Hydroxyphenyl)pyruvate + CO2 + NADH + H+ (R01728, EC 1.3.1.12). Catalysed by chorismate mutase / prephenate dehydrogenase: tyrA.
3) 3-(4-Hydroxyphenyl)pyruvate <=> L-Tyrosine. L-Tyrosine + 2-Oxoglutarate <=> 3-(4-Hydroxyphenyl)pyruvate + L-Glutamate (R00734, EC 2.6.1.57, 2.6.1.9). Catalysed by histidinol-phosphate aminotransferase: hisC (PU634_06190), hisC (PU634_07485); aromatic-amino-acid transaminase: PU634_07065.

## Further reactions
  Phenylpyruvate <=> L-Phenylalanine. L-Phenylalanine + 2-Oxoglutarate <=> Phenylpyruvate + L-Glutamate (R00694, EC 2.6.1.57, 2.6.1.9). Catalysed by histidinol-phosphate aminotransferase: hisC; aromatic-amino-acid transaminase: PU634_07065.
  Prephenate => L-Arogenate. Oxaloacetate + L-Arogenate <=> L-Aspartate + Prephenate (R01731, EC 2.6.1.57). Catalysed by aromatic-amino-acid transaminase: PU634_07065.
  Indoleglycerol phosphate <=> Indole. Indoleglycerol phosphate <=> Indole + D-Glyceraldehyde 3-phosphate (R02340, EC 4.2.1.20). Catalysed by tryptophan synthase alpha chain: trpA; tryptophan synthase beta chain: trpB.
  Indole => L-Tryptophan. L-Serine + Indole <=> L-Tryptophan + H2O (R00674, EC 4.2.1.20). Catalysed by tryptophan synthase alpha chain: trpA; tryptophan synthase beta chain: trpB.
  L-Phenylalanine => L-Tyrosine. Tetrahydrobiopterin + L-Phenylalanine + Oxygen <=> Dihydrobiopterin + L-Tyrosine + H2O (R01795, EC 1.14.16.1). Catalysed by phenylalanine-4-hydroxylase: phhA (PU634_02270).

## Modules complete in this genome
  Shikimate pathway, phosphoenolpyruvate + erythrose-4P => chorismate (M00022)
  Tryptophan biosynthesis, chorismate => tryptophan (M00023)
  Tyrosine biosynthesis, chorismate => HPP => tyrosine (M00025)
